Protein lipoylation via exogenous pathway in Sphingobacterium detergens

Class: Protein modification. Proteins placed by automatic annotation (unreviewed entries).

Sub-pathway: protein N(6)-(lipoyl)lysine from lipoate
Step 1 of 2: lipoate--protein ligase (EC 6.3.1.20). Genes: DFQ12_3966 (A0A420AQR8)
  L-lysyl-[lipoyl-carrier protein] + (R)-lipoate + ATP = N(6)-[(R)-lipoyl]-L-lysyl-[lipoyl-carrier protein] + AMP + diphosphate + H(+) [RHEA:49288]
